A KEGG organism pathway
Organism: Pecten maximus (king scallop) (Eukaryotes > Animals > other Protostomes > Mollusks)
Derived from the reference map by orthology, which does not show that the pathway is active here.

## Interactions and regulation (reference wiring, genes placed by orthology)
  117327466 [ATM] phosphorylates 117343823 [BRCA1].
  117343823 [BRCA1] binds 117333374 [BRIP1], 117344123 [BARD1] and 117316981 [RBBP8].
  117343823 [BRCA1] is linked to 117334594 [BRCA2] and 117321656 [SHFM1] (relation type not given).
  117316981 [RBBP8] binds 117326197 [MRE11].
  117333374 [BRIP1] binds 117322268 [TOPBP1].
  117334594 [BRCA2] binds 117321656 [SHFM1].
  117329629 [RAD50] binds 117326197 [MRE11] and 117316981 [RBBP8].
  117329629 [RAD50] is linked to 117318657 [NBN]/117332819 [NBN] (relation type not given).
  117325608 [BABAM] binds 117324276 [BRE] and 117317834 [BRCC3].
  117335596 [SYCP3] inhibits 117334594 [BRCA2].

## Genes
  117320322: cyclin-dependent kinase 1-like [K02087; EC 2.7.11.22, 2.7.11.23]
  117338760: cyclin-dependent kinase 1-like [K02087; EC 2.7.11.22, 2.7.11.23]
  117321533: cyclin-dependent kinase 2-like [K02206; EC 2.7.11.22]
  117324152: DNA replication licensing factor mcm5-like [K02209; EC 5.6.2.3]
  117342098: DNA replication licensing factor MCM7 [K02210; EC 5.6.2.3]
  117338166: DNA replication licensing factor MCM4 [K02212; EC 5.6.2.3]
  117340920: serine/threonine-protein kinase Chk1-like [K02216; EC 2.7.11.1]
  117320702: DNA polymerase delta catalytic subunit-like [K02327; EC 2.7.7.7]
  117335825: DNA polymerase delta catalytic subunit-like [K02327; EC 2.7.7.7]
  117325832: DNA polymerase delta subunit 2-like [K02328]
  117330476: DNA replication licensing factor mcm2-like isoform X1 [K02540; EC 5.6.2.3]
  117317150: zygotic DNA replication licensing factor mcm3-like [K02541; EC 5.6.2.3]
  117321545: DNA replication licensing factor MCM6 [K02542; EC 5.6.2.3]
  117332756: cell cycle checkpoint protein RAD1-like [K02830; EC 3.1.11.2]
  117335878: single-stranded DNA-binding protein, mitochondrial-like [K03111]
  117323423: DNA topoisomerase 3-alpha-like isoform X1 [K03165; EC 5.6.2.1]
  117335508: DNA topoisomerase 3-beta-1-like isoform X1 [K03165; EC 5.6.2.1]
  117341581: DNA polymerase delta subunit 3-like [K03504]
  117332644: DNA polymerase delta subunit 4-like [K03505]
  117314855: ATP-dependent DNA helicase Q-like SIM [K03654; EC 5.6.2.4]
  117315610: LOW QUALITY PROTEIN: ATP-dependent DNA helicase RecQ-like [K03654; EC 5.6.2.4]
  117318147: LOW QUALITY PROTEIN: ATP-dependent DNA helicase Q1-like [K03654; EC 5.6.2.4]
  117318338: ATP-dependent DNA helicase Q-like 3 [K03654; EC 5.6.2.4]
  117319309: ATP-dependent DNA helicase RecQ-like [K03654; EC 5.6.2.4]
  117319440: LOW QUALITY PROTEIN: ATP-dependent DNA helicase Q1-like [K03654; EC 5.6.2.4]
  117319684: ATP-dependent DNA helicase Q-like 3 [K03654; EC 5.6.2.4]
  117320506: LOW QUALITY PROTEIN: ATP-dependent DNA helicase Q1-like [K03654; EC 5.6.2.4]
  117321386: ATP-dependent DNA helicase Q1-like [K03654; EC 5.6.2.4]
  117329907: ATP-dependent DNA helicase Q1-like [K03654; EC 5.6.2.4]
  117330829: ATP-dependent DNA helicase Q-like SIM [K03654; EC 5.6.2.4]
  117333108: ATP-dependent DNA helicase Q-like 3 [K03654; EC 5.6.2.4]
  117333112: ATP-dependent DNA helicase Q1-like [K03654; EC 5.6.2.4]
  117335325: LOW QUALITY PROTEIN: ATP-dependent DNA helicase Q-like 3 [K03654; EC 5.6.2.4]
  117336319: ATP-dependent DNA helicase RecQ-like [K03654; EC 5.6.2.4]
  117336681: ATP-dependent DNA helicase Q-like SIM [K03654; EC 5.6.2.4]
  117337702: probable ATP-dependent DNA helicase RecS [K03654; EC 5.6.2.4]
  117340357: ATP-dependent DNA helicase Q1-like [K03654; EC 5.6.2.4]
  117342077: ATP-dependent DNA helicase Q1-like [K03654; EC 5.6.2.4]
  117342527: ATP-dependent DNA helicase Q1-like [K03654; EC 5.6.2.4]
  117323906: DNA repair protein RAD51 homolog 1 [K04482]
  117327466: serine-protein kinase ATM-like [K04728; EC 2.7.11.1]
  117335230: serine/threonine-protein kinase ATR-like [K06640; EC 2.7.11.1]
  117333091: serine/threonine-protein kinase Chk2-like [K06641; EC 2.7.11.1]
  117326073: cell cycle checkpoint protein RAD17-like [K06662]
  117327916: replication protein A 70 kDa DNA-binding subunit-like [K07466]
  117344291: DNA mismatch repair protein Mlh1-like [K08734]
  117316548: LOW QUALITY PROTEIN: DNA mismatch repair protein Msh6-like [K08737]
  117334594: breast cancer type 2 susceptibility protein homolog isoform X1 [K08775]
  117323632: crossover junction endonuclease MUS81-like [K08991; EC 3.1.22.-]
  117329918: uncharacterized protein LOC117329918 [K10484]
  117330293: ubiquitin-conjugating enzyme E2 N-like [K10580; EC 2.3.2.23]
  117329796: LOW QUALITY PROTEIN: E3 ubiquitin-protein ligase HERC2-like [K10595; EC 2.3.2.26]
  117343823: uncharacterized protein LOC117343823 [K10605; EC 2.3.2.27]
  117331922: E3 ubiquitin-protein ligase RAD18-like [K10627; EC 2.3.2.27]
  117323706: E3 ubiquitin-protein ligase RNF8-like [K10667; EC 2.3.2.27]
  117344123: BRCA1-associated RING domain protein 1-like [K10683]
  117337257: ubiquitin-conjugating enzyme E2 variant 1-like [K10704]
  117322268: LOW QUALITY PROTEIN: DNA topoisomerase 2-binding protein 1-like [K10728]
  117338495: ATP-dependent DNA helicase Q4-like [K10730; EC 5.6.2.4]
  117326071: replication protein A 32 kDa subunit-B-like [K10739]
  117343727: uncharacterized protein LOC117343727 [K10740]
  117316229: DNA replication ATP-dependent helicase/nuclease Dna2 [K10742; EC 5.6.2.3, 3.1.-.-]
  117323099: exonuclease 1-like [K10746; EC 3.1.-.-]
  117333691: LOW QUALITY PROTEIN: DNA ligase 1-like [K10747; EC 6.5.1.1, 6.5.1.6, 6.5.1.7]
  117326197: double-strand break repair protein MRE11-like [K10865]
  117329629: DNA repair protein RAD50-like [K10866; EC 3.6.-.-]
  117318657: nibrin-like [K10867]
  117332819: nibrin-like [K10867]
  117324332: DNA repair protein RAD51 homolog 2-like isoform X1 [K10869]
  117333572: DNA repair protein RAD51 homolog 3-like isoform X1 [K10870]
  117333496: DNA repair protein RAD51 homolog 4-like [K10871]
  117330826: DNA repair protein RAD52 homolog [K10873]
  117325478: DNA repair and recombination protein RAD54-like [K10875; EC 5.6.2.-]
  117332473: LOW QUALITY PROTEIN: DNA repair and recombination protein RAD54B-like [K10877; EC 5.6.2.-]
  117321556: DNA repair protein XRCC2-like [K10879]
  117323785: DNA repair protein XRCC3-like isoform X1 [K10880]
  117321656: 26S proteasome complex subunit SEM1-like [K10881]
  117326280: crossover junction endonuclease EME1-like [K10882; EC 3.1.22.-]
  117323205: Fanconi anemia group M protein-like [K10896]
  117343740: Werner syndrome ATP-dependent helicase-like [K10900; EC 5.6.2.4]
  117317882: putative ATP-dependent DNA helicase Q1 [K10901; EC 5.6.2.4]
  117319722: LOW QUALITY PROTEIN: ATP-dependent DNA helicase Q1-like [K10901; EC 5.6.2.4]
  117321048: ATP-dependent DNA helicase Q-like SIM [K10901; EC 5.6.2.4]
  117330717: putative ATP-dependent DNA helicase Q1 [K10901; EC 5.6.2.4]
  117334362: Bloom syndrome protein homolog isoform X1 [K10901; EC 5.6.2.4]
  117337648: putative ATP-dependent DNA helicase Q1 [K10901; EC 5.6.2.4]
  117342718: putative ATP-dependent DNA helicase Q1 [K10901; EC 5.6.2.4]
  117329516: LOW QUALITY PROTEIN: ATP-dependent DNA helicase Q5-like [K10902; EC 5.6.2.4]
  117318327: checkpoint protein HUS1-like [K10903]
  117331076: ATR-interacting protein-like [K10905]
  117325717: recQ-mediated genome instability protein 1-like [K10990]
  117319754: histone H2A [K11251]
  117319755: histone H2A [K11251]
  117319756: histone H2A [K11251]
  117319757: histone H2A [K11251]
  117319767: histone H2A [K11251]
  117319899: histone H2A [K11251]
  117320088: histone H2A [K11251]
  117320089: histone H2A [K11251]
  117320090: histone H2A [K11251]
  117320092: histone H2A [K11251]
  117320100: histone H2A [K11251]
  117320731: histone H2A [K11251]
  117323100: histone H2A [K11251]
  117323101: histone H2A [K11251]
  117327769: histone H2A.V [K11251]
  117337458: core histone macro-H2A.1-like isoform X1 [K11251]
  117340922: histone H2A-like [K11251]
  117329358: sister chromatid cohesion protein PDS5 homolog B-like [K11267]
  117319583: histone H1-delta-like [K11275]
  117319584: histone H1-delta-like [K11275]
  117319585: histone H1-delta-like [K11275]
  117319587: histone H1-delta-like [K11275]
  117319588: histone H1-delta-like [K11275]
  117319589: histone H1-delta-like [K11275]
  117319590: histone H1-delta-like [K11275]
  117319702: LOW QUALITY PROTEIN: histone H1-delta-like [K11275]
  117319703: LOW QUALITY PROTEIN: histone H1-delta-like [K11275]
  117320511: histone H1-delta-like [K11275]
  117320512: histone H1-delta-like [K11275]
  117320514: histone H1-delta-like [K11275]
  117320937: histone H1-delta-like [K11275]
  117323129: histone H1-beta, late embryonic-like [K11275]
  117323130: histone H1-beta, late embryonic-like [K11275]
  117323131: histone H1-beta, late embryonic-like [K11275]
  117323133: histone H1-beta, late embryonic-like [K11275]
  117333276: histone H1-delta-like [K11275]
  117333277: histone H1-delta-like [K11275]
  117334059: sperm-specific protein PHI-2B-like [K11275]
  117334539: late histone H1-like [K11275]
  117334616: histone H1-delta-like [K11275]
  117340297: histone H1-delta-like [K11275]
  117341063: histone H1-beta, late embryonic-like [K11275]
  117341079: histone H1-delta-like [K11275]
  117341080: late histone H1-like [K11275]
  117341140: histone H1-beta, late embryonic-like [K11275]
  117317834: lys-63-specific deubiquitinase BRCC36-like [K11864; EC 3.4.19.-]
  117324276: BRISC and BRCA1-A complex member 2-like [K12173]
  117332494: structure-specific endonuclease subunit slx1-like [K15078; EC 3.6.1.-]
  117325611: ATP-dependent DNA helicase PIF1 [K15255; EC 5.6.2.3]
  117334510: flap endonuclease GEN homolog 1-like [K15338; EC 3.1.-.-]
  117335872: flap endonuclease GEN homolog 1-like [K15338; EC 3.1.-.-]
  117333374: LOW QUALITY PROTEIN: Fanconi anemia group J protein homolog [K15362; EC 5.6.2.3]
  117325714: recQ-mediated genome instability protein 2-like [K15365]
  117335596: synaptonemal complex protein 3-like [K19528]
  117316981: uncharacterized protein LOC117316981 [K20773; EC 3.1.-.-]
  117325608: BRISC and BRCA1-A complex member 1-like [K20776]
  117342062: uncharacterized protein LOC117342062 [K20779; EC 2.3.2.31]
  117325805: mediator of DNA damage checkpoint protein 1-like [K20780]
  117335031: tumor suppressor p53-binding protein 1 [K20915]
  117316466: E3 SUMO-protein ligase NSE2-like [K22756; EC 2.3.2.-]
  117321018: E3 SUMO-protein ligase NSE2-like isoform X1 [K22756; EC 2.3.2.-]
  117323821: fidgetin-like protein 1 [K22766; EC 5.6.2.-]
  117319803: structural maintenance of chromosomes protein 5-like [K22803]
  117334387: structural maintenance of chromosomes protein 5-like [K22803]
  117318393: structural maintenance of chromosomes protein 6-like [K22804]
  117325839: structural maintenance of chromosomes protein 6-like [K22804]
  117338213: DNA repair-scaffolding protein-like isoform X1 [K22806]
  117326003: non-structural maintenance of chromosomes element 1 homolog [K22817; EC 2.3.2.27]
  117331895: non-structural maintenance of chromosomes element 3 homolog isoform X1 [K22823]
  117338832: non-structural maintenance of chromosomes element 4 homolog A-like [K22825]
  117339863: non-structural maintenance of chromosomes element 4 homolog A-like isoform X1 [K22825]
  117332421: zinc finger SWIM domain-containing protein 7-like [K25770]
  117328076: uncharacterized protein LOC117328076 [K25771]
  117325121: SMC5-SMC6 complex localization factor protein 1-like isoform X1 [K26126]
  117338819: uncharacterized protein LOC117338819 isoform X1 [K26127]

The pathway described above: Homologous recombination - Pecten maximus (king scallop)
KEGG pathway pmax03440
Class: Genetic Information Processing > Replication and repair
